Lipoteichoic acid biosynthesis in Companilactobacillus suantsaicola

Class: Cell wall biogenesis. Proteins placed by automatic annotation (unreviewed entries).

Member: D-alanine--[D-alanyl-carrier protein] ligase (EC 6.2.1.54). Genes: dltA (EGT49_05725, A0A4Z0JMF9)
  holo-[D-alanyl-carrier protein] + D-alanine + ATP = D-alanyl-[D-alanyl-carrier protein] + AMP + diphosphate [RHEA:55132]
Other members. Genes: dltD (EGT49_05710, A0A4Z0JKS8), dltB (EGT49_05720, A0A4Z0JKZ0), dltC (EGT49_05715, A0A4Z0JNV2)
